# Protein homeostasis > ubiquitin-proteasome system > ubiquitin-fold protein deconjugation > ubiquitin deconjugation > UBP deubiquitinase activities > deubiquitinase (UBP3-4)

Organism: Brassica rapa
Source: MapMan bin assignment (PLAZA 5.0)

Genes assigned to this bin (3):
- BraA09t41158Z
- BraA01t00083Z
- BraA08t34280Z

Identifier: 19.2.3.1.1.2
Parent bin: Protein homeostasis > ubiquitin-proteasome system > ubiquitin-fold protein deconjugation > ubiquitin deconjugation > UBP deubiquitinase activities
